# Aminoacyl-tRNA biosynthesis - Solwaraspora sp. WMMA2056
KEGG pathway solw00970
Organism: Solwaraspora sp. WMMA2056
Genes are placed on KEGG's reference pathway by orthology. The organism may not use every step.
Only part of this genome's gene assignments is listed here.
Class: Genetic Information Processing > Translation

[Reactions]
  L-Asparaginyl-tRNA(Asn) => L-Aspartyl-tRNA(Asn). L-Asparaginyl-tRNA(Asn) + L-Glutamate + Orthophosphate + ADP <=> L-Aspartyl-tRNA(Asn) + L-Glutamine + ATP + H2O (R04212, EC 6.3.5.6). Catalysed by aspartyl-tRNA(Asn)/glutamyl-tRNA(Gln) amidotransferase subunit B: gatB (O7608_27530).
  Glutaminyl-tRNA => L-Glutamyl-tRNA(Gln). Glutaminyl-tRNA + L-Glutamate + Orthophosphate + ADP <=> L-Glutamyl-tRNA(Gln) + L-Glutamine + ATP + H2O (R03905, EC 6.3.5.7). Catalysed by aspartyl-tRNA(Asn)/glutamyl-tRNA(Gln) amidotransferase subunit B: gatB.
  L-Glutamate => L-Glutamyl-tRNA(Glu). tRNA(Glu) + L-Glutamate + ATP <=> L-Glutamyl-tRNA(Glu) + Diphosphate + AMP (R05578, EC 6.1.1.17). Catalysed by glutamyl-tRNA synthetase: gltX (O7608_14435).
